L-threonine degradation via oxydo-reductase pathway in Kribbella amoyensis

Class: Amino-acid degradation. Proteins placed by automatic annotation (unreviewed entries).

Sub-pathway: glycine from L-threonine
Step 1 of 2: L-threonine 3-dehydrogenase (EC 1.1.1.103). Genes: tdh (FB561_1271, A0A561BMX2)
  L-threonine + NAD(+) = (2S)-2-amino-3-oxobutanoate + NADH + H(+) [RHEA:13161]
Step 2 of 2: glycine C-acetyltransferase (EC 2.3.1.29). Genes: kbl (FB561_1272, A0A561BMX3)
  glycine + acetyl-CoA = (2S)-2-amino-3-oxobutanoate + CoA [RHEA:20736]
